RNA processing > RNA modification > dihydrouridylation > tRNA dihydrouridine synthase
Saccharum spontaneum, MapMan bin assignment (PLAZA 5.0)

Identifier: 16.5.4.1
Parent bin: RNA processing > RNA modification > dihydrouridylation

Genes assigned to this bin (16):
- Sspon.05G0006580-1A
- Sspon.05G0006580-2B
- Sspon.05G0006580-3C
- Sspon.05G0006580-4D
- Sspon.05G0015640-1A
- Sspon.05G0015640-1P
- Sspon.05G0015640-2B
- Sspon.05G0015640-3C
- Sspon.05G0015640-4D
- Sspon.05G0026960-1B
- Sspon.05G0026960-2C
- Sspon.08G0001600-1A
- Sspon.08G0001600-1P
- Sspon.08G0001600-2B
- Sspon.08G0001600-3C
- Sspon.08G0001600-4D
